DTTP biosynthesis in Corynebacterium kalinowskii

Class: Pyrimidine metabolism. Proteins placed by automatic annotation (unreviewed entries).

Member: thymidylate synthase (EC 2.1.1.45). Genes: thyA (CKALI_08600, A0A6B8VZ26)
  dUMP + (6R)-5,10-methylene-5,6,7,8-tetrahydrofolate = 7,8-dihydrofolate + dTMP [RHEA:12104]
Member: thymidylate synthase (FAD) (EC 2.1.1.148). Genes: thyX (CKALI_06900, A0A6B8VAS9)
  dUMP + (6R)-5,10-methylene-5,6,7,8-tetrahydrofolate + NADPH + H(+) = dTMP + (6S)-5,6,7,8-tetrahydrofolate + NADP(+) [RHEA:29043]
